Pyridoxine 5'-phosphate biosynthesis in Pontibacter oryzae

Class: Cofactor biosynthesis. Proteins placed by automatic annotation (unreviewed entries).

Sub-pathway: pyridoxine 5'-phosphate from D-erythrose 4-phosphate
Step 5 of 5: pyridoxine 5'-phosphate synthase (EC 2.6.99.2). Genes: pdxJ (D1627_09230, A0A399S224)
  3-amino-2-oxopropyl phosphate + 1-deoxy-D-xylulose 5-phosphate = pyridoxine 5'-phosphate + phosphate + 2 H2O + H(+) [RHEA:15265]
